Ribosome - Nocardia terpenica
KEGG pathway ntp03010
Organism: Nocardia terpenica (Prokaryotes > Bacteria > Actinomycetota > Nocardia)
Genes are placed on KEGG's reference pathway by orthology. The organism may not use every step.
Class: Genetic Information Processing > Translation

## Genes
* CRH09_13410: 30S ribosomal protein S1 [K02945]
* rpsB (CRH09_27855): 30S ribosomal protein S2 [K02967]
* CRH09_05090: 30S ribosomal protein S3 [K02982]
* rpsD (CRH09_05625): 30S ribosomal protein S4 [K02986]
* CRH09_05380: 30S ribosomal protein S5 [K02988]
* CRH09_38900: 30S ribosomal protein S6 [K02990]
* CRH09_36400: 30S ribosomal protein S7 [K02992]
* CRH09_05365: 30S ribosomal protein S8 [K02994]
* CRH09_05805: 30S ribosomal protein S9 [K02996]
* CRH09_05055: 30S ribosomal protein S10 [K02946]
* CRH09_05620: 30S ribosomal protein S11 [K02948]
* CRH09_36405: 30S ribosomal protein S12 [K02950]
* CRH09_05615: 30S ribosomal protein S13 [K02952]
* CRH09_05350: type Z 30S ribosomal protein S14 [K02954]
* CRH09_35570: 30S ribosomal protein S14 [K02954]
* CRH09_25805: 30S ribosomal protein S15 [K02956]
* CRH09_27980: 30S ribosomal protein S16 [K02959]
* CRH09_05105: 30S ribosomal protein S17 [K02961]
* rpsR (CRH09_35575): 30S ribosomal protein S18 [K02963]
* rpsR (CRH09_38910): 30S ribosomal protein S18 [K02963]
* CRH09_05080: 30S ribosomal protein S19 [K02965]
* CRH09_10595: 30S ribosomal protein S20 [K02968]
* CRH09_36595: 50S ribosomal protein L1 [K02863]
* CRH09_05075: 50S ribosomal protein L2 [K02886]
* CRH09_05060: 50S ribosomal protein L3 [K02906]
* CRH09_05065: 50S ribosomal protein L4 [K02926]
* CRH09_05345: 50S ribosomal protein L5 [K02931]
* CRH09_05370: 50S ribosomal protein L6 [K02933]
* CRH09_36585: 50S ribosomal protein L7/L12 [K02935]
* CRH09_38915: 50S ribosomal protein L9 [K02939]
* CRH09_36590: 50S ribosomal protein L10 [K02864]
* rplK (CRH09_36600): 50S ribosomal protein L11 [K02867]
* CRH09_05800: 50S ribosomal protein L13 [K02871]
* CRH09_05335: 50S ribosomal protein L14 [K02874]
* CRH09_05390: 50S ribosomal protein L15 [K02876]
* CRH09_05095: 50S ribosomal protein L16 [K02878]
* CRH09_05635: 50S ribosomal protein L17 [K02879]
* CRH09_05375: 50S ribosomal protein L18 [K02881]
* rplS (CRH09_27950): 50S ribosomal protein L19 [K02884]
* CRH09_13520: 50S ribosomal protein L20 [K02887]
* rplU (CRH09_10095): 50S ribosomal protein L21 [K02888]
* CRH09_05085: 50S ribosomal protein L22 [K02890]
* CRH09_05070: 50S ribosomal protein L23 [K02892]
* CRH09_05340: 50S ribosomal protein L24 [K02895]
* CRH09_29430: hypothetical protein [K02897]
* CRH09_34730: 50S ribosomal protein L25/general stress protein Ctc [K02897]
* CRH09_10100: 50S ribosomal protein L27 [K02899]
* rpmB (CRH09_35560): 50S ribosomal protein L28 [K02902]
* rpmB (CRH09_32025): 50S ribosomal protein L28 [K02902]
* CRH09_05100: 50S ribosomal protein L29 [K02904]
* CRH09_05385: 50S ribosomal protein L30 [K02907]
* CRH09_07040: 50S ribosomal protein L31 [K02909]
* CRH09_35550: 50S ribosomal protein L31 [K02909]
* rpmF (CRH09_35545): 50S ribosomal protein L32 [K02911]
* CRH09_28200: 50S ribosomal protein L32 [K02911]
* rpmG (CRH09_35565): 50S ribosomal protein L33 [K02913]
* rpmG (CRH09_36625): 50S ribosomal protein L33 [K02913]
* CRH09_39570: 50S ribosomal protein L34 [K02914]
* CRH09_13515: 50S ribosomal protein L35 [K02916]
* CRH09_05610: 50S ribosomal protein L36 [K02919]
* CRH09_28940: 50S ribosomal protein L36 [K02919]
* CRH09_07140: 16S ribosomal RNA [K01977]
* CRH09_13900: 16S ribosomal RNA [K01977]
* CRH09_37450: 16S ribosomal RNA [K01977]
* CRH09_13905: 23S ribosomal RNA [K01980]
* CRH09_37445: 23S ribosomal RNA [K01980]
* CRH09_07145: 23S ribosomal RNA [K01980]
* rrf (CRH09_07150): 5S ribosomal RNA [K01985]
* rrf (CRH09_13910): 5S ribosomal RNA [K01985]
* rrf (CRH09_37440): 5S ribosomal RNA [K01985]
